UDP-N-acetyl-alpha-D-glucosamine biosynthesis in Paraburkholderia tuberum

Class: Nucleotide-sugar biosynthesis. Proteins placed by automatic annotation (unreviewed entries).

Sub-pathway: UDP-N-acetyl-alpha-D-glucosamine from N-acetyl-alpha-D-glucosamine 1-phosphate
Step 1 of 1: UDP-N-acetylglucosamine diphosphorylase (EC 2.7.7.23); glucosamine-1-phosphate N-acetyltransferase (EC 2.3.1.157). Genes: glmU (SAMN05445850_1677, A0A1H1DK66)
  N-acetyl-alpha-D-glucosamine 1-phosphate + UTP + H(+) = UDP-N-acetyl-alpha-D-glucosamine + diphosphate [RHEA:13509]
  alpha-D-glucosamine 1-phosphate + acetyl-CoA = N-acetyl-alpha-D-glucosamine 1-phosphate + CoA + H(+) [RHEA:13725]
